Biotin biosynthesis in Victivallales bacterium CCUG 44730

Genome GCA_002998355.1 (Other_Bacteria); 6 of 8 orthologous groups present.

- UbiE, Ubiquinone/menaquinone biosynthesis C-methylase UbiE/MenG (COG2226): C5Q97_00215 (AVM43204.1, 303 aa), C5Q97_01410 (AVM47163.1, 266 aa), C5Q97_02115 (AVM43556.1, 204 aa), C5Q97_04120 (AVM43933.1, 247 aa), C5Q97_16980 (AVM46306.1, 246 aa), C5Q97_17050 (AVM46319.1, 256 aa)
- BioF, 7-keto-8-aminopelargonate synthetase (COG0156; EC 2.3.1.47): C5Q97_15755 (AVM46088.1, 384 aa)
  6-carboxyhexanoyl-[ACP] + L-alanine + H(+) = (8S)-8-amino-7-oxononanoate + holo-[ACP] + CO2
- BioA, Adenosylmethionine-8-amino-7-oxononanoate aminotransferase (COG0161; EC 2.6.1.62): C5Q97_15775 (AVM46092.1, 423 aa)
  (8S)-8-amino-7-oxononanoate + S-adenosyl-L-methionine = S-adenosyl-4-methylsulfanyl-2-oxobutanoate + (7R,8S)-7,8-diammoniononanoate
- BioD, Dethiobiotin synthetase (COG0132; EC 6.3.3.3): C5Q97_15770 (AVM46091.1, 228 aa)
  (7R,8S)-7,8-diammoniononanoate + CO2 + ATP = (4R,5S)-dethiobiotin + ADP + phosphate + 3 H(+)
- BioB, Biotin synthase (COG0502; EC 2.8.1.6): C5Q97_09485 (AVM44926.1, 368 aa), C5Q97_15750 (AVM46087.1, 326 aa), C5Q97_20490 (AVM46969.1, 83 aa)
  (4R,5S)-dethiobiotin + (sulfur carrier)-SH + 2 reduced [2Fe-2S]-[ferredoxin] + 2 S-adenosyl-L-methionine = (sulfur carrier)-H + biotin + 2 5'-deoxyadenosine + 2 L-methionine + 2 oxidized [2Fe-2S]-[ferredoxin]
- BirA2, Biotin-protein ligase (COG0340; EC 6.3.4.15): C5Q97_07760 (AVM44620.1, 270 aa)
  biotin + L-lysyl-[protein] + ATP = N(6)-biotinyl-L-lysyl-[protein] + AMP + diphosphate + H(+)
Not found in this genome: CypX (COG2124), BioW (COG1424)
